Type VI secretion system in Urechidicola croceus LPB0138

Genome GCF_001761325.1 (Bacteroidota); 2 of 25 orthologous groups present.

- TssI, Type VI secretion system spike component VgrG/TssI (COG3501): LPB138_RS08475 (WP_070236881.1, 596 aa)
- PAAR, Type VI secretion system tip component, contains N-terminal Pro-Ala-Ala-Arg (PAAR) domain (COG4104): LPB138_RS08470 (WP_070236880.1, 99 aa)
Not found in this genome: TssA (COG3515), TssB (COG3516), TssC (COG3517), TssD (COG3157), TssE (COG3518), TssF (COG3519), TssG (COG3520), TssJ (COG3521), TssK (COG3522), TssL (COG3455), TssM (COG3523), TssN (COG6047), TssO (COG6048), Fha1 (COG3456), TagF (COG3913), TagJ (COG4455), TagO (COG6040), Tai4 (COG6045), Tsi6 (COG6042), Tsi6 (COG6043), TsiV (COG6046), Tae4 (COG6044), VasL (COG6041)
